GMP biosynthesis in Nocardioides cavernae

Class: Purine metabolism. Proteins placed by automatic annotation (unreviewed entries).

Sub-pathway: GMP from XMP (L-Gln route)
Step 1 of 1: GMP synthase (glutamine-hydrolyzing) (EC 6.3.5.2). Genes: guaA (F4692_002392, A0A7Y9KS57)
  XMP + L-glutamine + ATP + H2O = GMP + L-glutamate + AMP + diphosphate + 2 H(+) [RHEA:11680]
